# Histidine metabolism - Lysobacter sp. TY2-98
KEGG pathway lyt00340
Organism: Lysobacter sp. TY2-98 (Prokaryotes > Bacteria > other Gammaproteobacteria > Lysobacter)
Projected from a reference pathway through KEGG orthologs, so not all of it need apply to this organism.
Class: Metabolism > Amino acid metabolism

Histidine biosynthesis, PRPP => histidine (module M00026, complete in this genome):
Step 1: 5-Phospho-alpha-D-ribose 1-diphosphate <=> 1-(5-Phospho-D-ribosyl)-ATP. 1-(5-Phospho-D-ribosyl)-ATP + Diphosphate <=> ATP + 5-Phospho-alpha-D-ribose 1-diphosphate (R01071, EC 2.4.2.17). Catalysed by ATP phosphoribosyltransferase: DWG18_08025.
Step 2: 1-(5-Phospho-D-ribosyl)-ATP => Phosphoribosyl-AMP. 1-(5-Phospho-D-ribosyl)-ATP + H2O <=> Phosphoribosyl-AMP + Diphosphate (R04035, EC 3.6.1.31). Catalysed by phosphoribosyl-AMP cyclohydrolase / phosphoribosyl-ATP pyrophosphohydrolase: DWG18_07990.
Step 3: Phosphoribosyl-AMP => 5-(5-Phospho-D-ribosylaminoformimino)-1-(5-phosphoribosyl)-imidazole-4-carboxamide. Phosphoribosyl-AMP + H2O <=> 5-(5-Phospho-D-ribosylaminoformimino)-1-(5-phosphoribosyl)-imidazole-4-carboxamide (R04037, EC 3.5.4.19). Catalysed by phosphoribosyl-AMP cyclohydrolase / phosphoribosyl-ATP pyrophosphohydrolase: DWG18_07990.
Step 4: 5-(5-Phospho-D-ribosylaminoformimino)-1-(5-phosphoribosyl)-imidazole-4-carboxamide <=> N-(5'-Phospho-D-1'-ribulosylformimino)-5-amino-1-(5''-phospho-D-ribosyl)-4-imidazolecarboxamide (R04640, EC 5.3.1.16). Catalysed by phosphoribosylformimino-5-aminoimidazole carboxamide ribotide isomerase: hisA (DWG18_08000).
Step 5: N-(5'-Phospho-D-1'-ribulosylformimino)-5-amino-1-(5''-phospho-D-ribosyl)-4-imidazolecarboxamide => D-erythro-1-(Imidazol-4-yl)glycerol 3-phosphate. N-(5'-Phospho-D-1'-ribulosylformimino)-5-amino-1-(5''-phospho-D-ribosyl)-4-imidazolecarboxamide + L-Glutamine <=> D-erythro-1-(Imidazol-4-yl)glycerol 3-phosphate + 1-(5'-Phosphoribosyl)-5-amino-4-imidazolecarboxamide + L-Glutamate (R04558, EC 4.3.2.10). Catalysed by imidazole glycerol-phosphate synthase subunit HisF: DWG18_07995; imidazole glycerol-phosphate synthase subunit HisH: hisH (DWG18_08005).
Step 6: D-erythro-1-(Imidazol-4-yl)glycerol 3-phosphate => 3-(Imidazol-4-yl)-2-oxopropyl phosphate. D-erythro-1-(Imidazol-4-yl)glycerol 3-phosphate <=> 3-(Imidazol-4-yl)-2-oxopropyl phosphate + H2O (R03457, EC 4.2.1.19). Catalysed by imidazoleglycerol-phosphate dehydratase / histidinol-phosphatase: DWG18_08010.
Step 7: 3-(Imidazol-4-yl)-2-oxopropyl phosphate <=> L-Histidinol phosphate. L-Histidinol phosphate + 2-Oxoglutarate <=> 3-(Imidazol-4-yl)-2-oxopropyl phosphate + L-Glutamate (R03243, EC 2.6.1.9). Catalysed by histidinol-phosphate aminotransferase: DWG18_04840, DWG18_08015.
Step 8: L-Histidinol phosphate => L-Histidinol. L-Histidinol phosphate + H2O <=> L-Histidinol + Orthophosphate (R03013, EC 3.1.3.15). Catalysed by imidazoleglycerol-phosphate dehydratase / histidinol-phosphatase: DWG18_08010.
Step 9: L-Histidinol => L-Histidinal. L-Histidinol + NAD+ <=> L-Histidinal + NADH + H+ (R03012, EC 1.1.1.23). Catalysed by histidinol dehydrogenase: hisD (DWG18_08020).
Step 10: L-Histidinal => L-Histidine. L-Histidinal + H2O + NAD+ <=> L-Histidine + NADH + H+ (R01163, EC 1.1.1.23). Catalysed by histidinol dehydrogenase: hisD.

Histidine degradation, histidine => N-formiminoglutamate => glutamate (module M00045, complete in this genome):
Step 1: L-Histidine => Urocanate. L-Histidine <=> Urocanate + Ammonia (R01168, EC 4.3.1.3). Catalysed by histidine ammonia-lyase: DWG18_08035.
Step 2: Urocanate => 4-Imidazolone-5-propanoate. 4-Imidazolone-5-propanoate <=> Urocanate + H2O (R02914, EC 4.2.1.49). Catalysed by urocanate hydratase: DWG18_09435.
Step 3: 4-Imidazolone-5-propanoate => N-Formimino-L-glutamate. 4-Imidazolone-5-propanoate + H2O <=> N-Formimino-L-glutamate (R02288, EC 3.5.2.7). Catalysed by imidazolonepropionase: DWG18_09475.
Step 4: N-Formimino-L-glutamate => N-Formyl-L-glutamate. N-Formimino-L-glutamate + H2O <=> N-Formyl-L-glutamate + Ammonia (R02286, EC 3.5.3.13). Catalysed by formimidoylglutamate deiminase: DWG18_09465.
Step 5: N-Formyl-L-glutamate => L-Glutamate. N-Formyl-L-glutamate + H2O <=> Formate + L-Glutamate (R00525, EC 3.5.1.68). Catalysed by N-formylglutamate deformylase: hutG (DWG18_09215).

Further reactions:
  L-Histidine => Hercynine. L-Histidine + 3 S-Adenosyl-L-methionine + H+ <=> Hercynine + 3 S-Adenosyl-L-homocysteine (R01169, EC 2.1.1.44). Catalysed by L-histidine Nalpha-methyltransferase: egtD (DWG18_14000).

Modules complete in this genome:
  Histidine biosynthesis, PRPP => histidine (M00026)
  Histidine degradation, histidine => N-formiminoglutamate => glutamate (M00045)
